A KEGG organism pathway
Organism: Trichoplax adhaerens (placozoan) (Eukaryotes > Animals > other Eumetazoa > Placozoans)
The steps and any description are KEGG's general ones. This genome's genes are matched to them by orthology.

## Interactions and regulation (reference wiring, genes placed by orthology)
- TRIADDRAFT_16140 [CASP3] activates TRIADDRAFT_57933 [XKR4_6_7].
- TRIADDRAFT_16140 [CASP3] inhibits TRIADDRAFT_25047 [DRS2]/TRIADDRAFT_56098 [ATP11].
- TRIADDRAFT_57933 [XKR4_6_7] changes state to Phosphatidylserine.
- TRIADDRAFT_25047 [DRS2]/TRIADDRAFT_56098 [ATP11] binds TRIADDRAFT_19365 [TMEM30].
- TRIADDRAFT_25047 [DRS2]/TRIADDRAFT_56098 [ATP11] changes state to Phosphatidylserine.
- TRIADDRAFT_54261 [ANO4]/TRIADDRAFT_10718 [ANO7] changes state to Phosphatidylserine.
- Prostaglandin E2 activates TRIADDRAFT_58786 [PTGER4].
- TRIADDRAFT_58786 [PTGER4] indirectly activates TRIADDRAFT_54968 [CREB1].
- TRIADDRAFT_61274 [JAK2] phosphorylates TRIADDRAFT_50661 [ERK].
- TRIADDRAFT_19073 [RAC1] group (TRIADDRAFT_19073 [RAC1], TRIADDRAFT_19095 [RAC1], TRIADDRAFT_20140 [RAC1], TRIADDRAFT_49573 [RAC1], TRIADDRAFT_49916 [RAC1]) activates TRIADDRAFT_10137 [ABCA1].
- TRIADDRAFT_22550 [RAB5B] binds TRIADDRAFT_52079 [VPS3] group (TRIADDRAFT_52079 [VPS3], TRIADDRAFT_54511 [VPS8], TRIADDRAFT_28801 [VPS11], TRIADDRAFT_20725 [VPS16], TRIADDRAFT_55631 [VPS18], TRIADDRAFT_57259 [VPS33A]).
- TRIADDRAFT_50661 [ERK] indirectly induces expression of TRIADDRAFT_28963 [ATP2A].
- TRIADDRAFT_28963 [ATP2A] indirectly inhibits TRIADDRAFT_31065 [CAMK2]/TRIADDRAFT_50756 [CAMK2].
- TRIADDRAFT_31065 [CAMK2]/TRIADDRAFT_50756 [CAMK2] phosphorylates TRIADDRAFT_50163 [P38].
- TRIADDRAFT_50163 [P38] phosphorylates TRIADDRAFT_56817 [MAPKAPK2].
- TRIADDRAFT_56817 [MAPKAPK2] changes state to TRIADDRAFT_50085 [ALOX5]/TRIADDRAFT_63720 [ALOX5] (phosphorylation).
- TRIADDRAFT_28801 [VPS11] group (TRIADDRAFT_28801 [VPS11], TRIADDRAFT_20725 [VPS16], TRIADDRAFT_55631 [VPS18], TRIADDRAFT_57259 [VPS33A], TRIADDRAFT_61902 [VPS39], TRIADDRAFT_54975 [VPS41]) binds TRIADDRAFT_20105 [RAB7A].

## Genes
- TRIADDRAFT_16140: hypothetical protein [K02187; EC 3.4.22.56]
- TRIADDRAFT_50539: hypothetical protein [K04397; EC 3.4.22.60]
- TRIADDRAFT_20947: hypothetical protein [K04718; EC 2.7.1.91]
- TRIADDRAFT_51430: hypothetical protein [K04718; EC 2.7.1.91]
- TRIADDRAFT_10137: hypothetical protein [K05641]
- TRIADDRAFT_58971: hypothetical protein [K06059; EC 3.4.24.86]
- TRIADDRAFT_19172: hypothetical protein [K06704; EC 3.4.24.81]
- TRIADDRAFT_19354: hypothetical protein [K06704; EC 3.4.24.81]
- TRIADDRAFT_51548: hypothetical protein [K06704; EC 3.4.24.81]
- TRIADDRAFT_51549: hypothetical protein [K06704; EC 3.4.24.81]
- TRIADDRAFT_52298: hypothetical protein [K06704; EC 3.4.24.81]
- TRIADDRAFT_56535: hypothetical protein [K06704; EC 3.4.24.81]
- TRIADDRAFT_60597: hypothetical protein [K06704; EC 3.4.24.81]
- TRIADDRAFT_62134: hypothetical protein [K06704; EC 3.4.24.81]
- TRIADDRAFT_62135: hypothetical protein [K06704; EC 3.4.24.81]
- TRIADDRAFT_14211: hypothetical protein [K09097]
- TRIADDRAFT_61274: hypothetical protein [K04447; EC 2.7.10.2]
- TRIADDRAFT_50661: hypothetical protein [K04371; EC 2.7.11.24]
- TRIADDRAFT_49897: hypothetical protein [K08524]
- TRIADDRAFT_58786: hypothetical protein [K04261]
- TRIADDRAFT_54968: hypothetical protein [K05870]
- TRIADDRAFT_28963: hypothetical protein [K05853; EC 7.2.2.10]
- TRIADDRAFT_31065: hypothetical protein [K04515; EC 2.7.11.17]
- TRIADDRAFT_50756: hypothetical protein [K04515; EC 2.7.11.17]
- TRIADDRAFT_50163: hypothetical protein [K04441; EC 2.7.11.24]
- TRIADDRAFT_56817: hypothetical protein [K04443; EC 2.7.11.1]
- TRIADDRAFT_50085: hypothetical protein [K00461; EC 1.13.11.34]
- TRIADDRAFT_63720: hypothetical protein [K00461; EC 1.13.11.34]
- TRIADDRAFT_54261: hypothetical protein [K19499]
- TRIADDRAFT_10718: hypothetical protein [K19501]
- TRIADDRAFT_57933: hypothetical protein [K26811]
- TRIADDRAFT_25047: hypothetical protein [K14802; EC 7.6.2.1]
- TRIADDRAFT_56098: hypothetical protein [K26934; EC 7.6.2.1]
- TRIADDRAFT_19365: hypothetical protein [K26935]
- TRIADDRAFT_27547: hypothetical protein [K05725; EC 2.7.10.2]
- TRIADDRAFT_55703: hypothetical protein [K12366]
- TRIADDRAFT_19073: hypothetical protein [K04392]
- TRIADDRAFT_19095: hypothetical protein [K04392]
- TRIADDRAFT_20140: hypothetical protein [K04392]
- TRIADDRAFT_49573: Rac1 protein [K04392]
- TRIADDRAFT_49916: hypothetical protein [K04392]
- TRIADDRAFT_63359: hypothetical protein [K08057]
- TRIADDRAFT_22550: hypothetical protein [K07888]
- TRIADDRAFT_52079: hypothetical protein [K20177]
- TRIADDRAFT_54511: hypothetical protein [K20178]
- TRIADDRAFT_28801: hypothetical protein [K20179]
- TRIADDRAFT_20725: hypothetical protein [K20180]
- TRIADDRAFT_55631: hypothetical protein [K20181]
- TRIADDRAFT_57259: hypothetical protein [K20182]
- TRIADDRAFT_49865: hypothetical protein [K07881]
- TRIADDRAFT_61902: hypothetical protein [K20183]
- TRIADDRAFT_54975: hypothetical protein [K20184]
- TRIADDRAFT_20105: Rab7 protein [K07897; EC 3.6.5.2]
- TRIADDRAFT_52723: hypothetical protein [K01476; EC 3.5.3.1]
- TRIADDRAFT_19621: hypothetical protein [K01581; EC 4.1.1.17]
- TRIADDRAFT_27475: hypothetical protein [K01581; EC 4.1.1.17]
- TRIADDRAFT_31473: hypothetical protein [K01581; EC 4.1.1.17]
- TRIADDRAFT_31500: hypothetical protein [K01581; EC 4.1.1.17]
- TRIADDRAFT_52094: hypothetical protein [K01581; EC 4.1.1.17]
- TRIADDRAFT_53993: hypothetical protein [K01581; EC 4.1.1.17]
- TRIADDRAFT_60902: hypothetical protein [K01581; EC 4.1.1.17]
- TRIADDRAFT_60904: hypothetical protein [K01581; EC 4.1.1.17]
- TRIADDRAFT_60920: hypothetical protein [K01581; EC 4.1.1.17]
- TRIADDRAFT_60921: hypothetical protein [K01581; EC 4.1.1.17]
- TRIADDRAFT_62377: hypothetical protein [K01581; EC 4.1.1.17]
- TRIADDRAFT_23733: hypothetical protein [K08765; EC 2.3.1.21]
- TRIADDRAFT_55550: hypothetical protein [K08765; EC 2.3.1.21]
- TRIADDRAFT_24746: hypothetical protein [K00411; EC 7.1.1.8]
- TRIADDRAFT_21171: hypothetical protein [K09355]
- TRIADDRAFT_54597: hypothetical protein [K01052; EC 3.1.1.13]
- TRIADDRAFT_59600: hypothetical protein [K06129; EC 3.1.1.5]

## Compounds on the reference map, across all species
ATP; NAD+; S-Adenosyl-L-methionine; D-Glucose; L-Arginine; L-Methionine; UTP; L-Ornithine; Putrescine; Fatty acid; (S)-Lactate; Cholesterol; Prostaglandin E2; Cholesterol ester; Phosphatidylserine; 1-Acyl-sn-glycero-3-phosphocholine; Sphingosine 1-phosphate; Lipoxin A4; 25-Hydroxycholesterol; Cholest-5-ene-3beta,26-diol; Resolvin D1

This pathway is Efferocytosis - Trichoplax adhaerens (placozoan).
KEGG pathway tad04148
Class: Cellular Processes > Transport and catabolism

## Related pathways
- Glycolysis / Gluconeogenesis; Autophagy - animal; Phagosome
